Pyruvate fermentation to lactate in Cronobacter turicensis z3032

Class: Fermentation. Proteins placed by automatic annotation (unreviewed entries).

Sub-pathway: (S)-lactate from pyruvate
Step 1 of 1: L-lactate dehydrogenase (EC 1.1.1.27). Genes: ldh2 (Ctu_21690, C9Y4G3)
  (S)-lactate + NAD(+) = pyruvate + NADH + H(+) [RHEA:23444]
